Phosphatidylinositol phosphate biosynthesis in Thermomonospora umbrina

Class: Phospholipid metabolism. Proteins placed by automatic annotation (unreviewed entries).

Member. Genes: DFJ69_0038 (A0A3D9SJZ1)
  1,2-di-(9Z-octadecenoyl)-sn-glycero-3-cytidine-5'-diphosphate + 1D-myo-inositol 3-phosphate = 1,2-di-(9Z-octadecenoyl)-sn-glycero-3-phospho-(1D-myo-inositol-3-phosphate) + CMP + H(+) [RHEA:61216]
  a CDP-1,2-diacyl-sn-glycerol + 1D-myo-inositol 3-phosphate = a 1,2-diacyl-sn-glycero-3-phospho-(1D-myo-inositol-3-phosphate) + CMP + H(+) [RHEA:60504]
